Disease: Vitelliform Macular Dystrophy 4
Species: Mus musculus
Database: Rat Genome Database disease ontology annotations
Description: A disease characterized by late-onset moderate visual impairment, small satellite drusen-like lesions in the foveal area, preservation of retinal pigment epithelium (RPE) reflectivity, deposits above the RPE between the ellipsoid and outer segment interdigitation lines on spectral-domain optical coherence tomography (SD-OCT), and normal or borderline results on electrooculography (EOG). (OMIM)
Identifier: DOID:9008898
Synonyms: VMD4
Parent terms: is a vitelliform macular dystrophy
Evidence codes: ISO sequence orthology

Genes annotated directly (1):
- Impg1 (interphotoreceptor matrix proteoglycan 1): ISO from OMIM; ISO from ClinVar PMID:23993198
